AMP biosynthesis via salvage pathway in Virgibacillus pantothenticus

Class: Purine metabolism. Proteins placed by automatic annotation (unreviewed entries).

Sub-pathway: AMP from ADP
Step 1 of 1: adenylate kinase (EC 2.7.4.3). Genes: adk (AFK71_00485, A0A0L0QVV4)
  AMP + ATP = 2 ADP [RHEA:12973]

Sub-pathway: AMP from adenine
Step 1 of 1: adenine phosphoribosyltransferase (EC 2.4.2.7). Genes: apt (AFK71_19795, A0A0L0QPT1)
  AMP + diphosphate = 5-phospho-alpha-D-ribose 1-diphosphate + adenine [RHEA:16609]
